Chorismate biosynthesis in Halovenus aranensis

Class: Metabolic intermediate biosynthesis. Proteins placed by automatic annotation (unreviewed entries).

Sub-pathway: chorismate from D-erythrose 4-phosphate and phosphoenolpyruvate
Step 3 of 7: 3-dehydroquinate dehydratase (EC 4.2.1.10). Genes: aroD (SAMN05216226_102219, A0A1G8SYT1)
  3-dehydroquinate = 3-dehydroshikimate + H2O [RHEA:21096]
Step 4 of 7: shikimate dehydrogenase (NADP(+)) (EC 1.1.1.25). Genes: aroE (SAMN05216226_11376, A0A1G8Y4I7)
  shikimate + NADP(+) = 3-dehydroshikimate + NADPH + H(+) [RHEA:17737]
Step 5 of 7: shikimate kinase (EC 2.7.1.71). Genes: aroK (SAMN05216226_10452, A0A1G8U6V4)
  shikimate + ATP = 3-phosphoshikimate + ADP + H(+) [RHEA:13121]
Step 6 of 7: 3-phosphoshikimate 1-carboxyvinyltransferase (EC 2.5.1.19). Genes: aroA (SAMN05216226_103162, A0A1G8TMZ3)
  3-phosphoshikimate + phosphoenolpyruvate = 5-O-(1-carboxyvinyl)-3-phosphoshikimate + phosphate [RHEA:21256]
Step 7 of 7: chorismate synthase (EC 4.2.3.5). Genes: aroC (SAMN05216226_10373, A0A1G8THN7)
  5-O-(1-carboxyvinyl)-3-phosphoshikimate = chorismate + phosphate [RHEA:21020]
